superpathway of purine deoxyribonucleosides degradation

Organism: Streptococcus pneumoniae D39
Source: SPNE373153Cyc 17.0 (computationally predicted pathway/genome database)

Steps:
[purine deoxyribonucleosides degradation to 2'-deoxyribose-1-phosphate]
1. H2O + deoxyadenosine => ammonia + deoxyinosine (EC 3.5.4.4; ADDALT-RXN)
   no enzyme is linked to this step in the database
2. deoxyinosine + phosphate <=> hypoxanthine + 2'-deoxy-α-D-ribose 1-phosphate (EC 2.4.2.1; DEOXYINOPHOSPHOR-RXN)
   no enzyme is linked to this step in the database
3. deoxyguanosine + phosphate <=> guanine + 2'-deoxy-α-D-ribose 1-phosphate (EC 2.4.2.1; DEOXYGUANPHOSPHOR-RXN)
   no enzyme is linked to this step in the database
4. deoxyadenosine + phosphate => adenine + 2'-deoxy-α-D-ribose 1-phosphate (EC 2.4.2.1; DEOXYADENPHOSPHOR-RXN)
   no enzyme is linked to this step in the database
   follows step 2
[2'-deoxy-α-D-ribose 1-phosphate degradation]
5. 2'-deoxy-α-D-ribose 1-phosphate => 2-deoxy-D-ribose 5-phosphate (EC 5.4.2.7; D-PPENTOMUT-RXN)
   enzyme: phosphopentomutase, encoded by deoB (SPD_0724); located in cytoplasm
6. 2-deoxy-D-ribose 5-phosphate => acetaldehyde + D-glyceraldehyde 3-phosphate (EC 4.1.2.4; DEOXYRIBOSE-P-ALD-RXN)
   enzyme: deoxyribose-phosphate aldolase, encoded by deoC (SPD_0737); located in cytoplasm
7. acetaldehyde + coenzyme A + NAD+ <=> acetyl-CoA + NADH + H+ (EC 1.2.1.10; ACETALD-DEHYDROG-RXN)
   enzyme: acetaldehyde dehydrogenase, encoded by SPD_1834; located in cytoplasm; evidence: computational, PMID 15189570

Genes (5): deoB, deoC, SPD_1834, SPD_0726, deoD

Identifier: PWY0-1297
Pathway class: Nucleosides and Nucleotides Degradation
Sub-pathways: 2'-deoxy-α-D-ribose 1-phosphate degradation; purine deoxyribonucleosides degradation to 2'-deoxyribose-1-phosphate
Evidence: computational
